Teichoic acid biosynthesis in Gottschalkia purinilytica

Class: Cell wall biogenesis. Proteins placed by automatic annotation (unreviewed entries).

Member: N-acetylglucosaminyldiphosphoundecaprenol N-acetyl-beta-D-mannosaminyltransferase (EC 2.4.1.187). Genes: tagA (CLPU_4c02190, A0A0L0WCH9)
  UDP-N-acetyl-alpha-D-mannosamine + N-acetyl-alpha-D-glucosaminyl-di-trans,octa-cis-undecaprenyl diphosphate = N-acetyl-beta-D-mannosaminyl-(1->4)-N-acetyl-alpha-D-glucosaminyl di-trans,octa-cis-undecaprenyl diphosphate + UDP + H(+) [RHEA:16053]
